Fanconi anemia pathway - Ylistrum balloti (Ballot's saucer scallop)
KEGG pathway yba03460
Organism: Ylistrum balloti (Ballot's saucer scallop) (Eukaryotes > Animals > other Protostomes > Mollusks)
Derived from the reference map by orthology, which does not show that the pathway is active here.
Only part of this genome's gene assignments is listed here.
Class: Genetic Information Processing > Replication and repair

Interactions and regulation (reference wiring, genes placed by orthology)
Key: -> activation, -| inhibition, => induced expression, =| repressed expression, --- binding, -+- dissociation, ..> indirect effect, -/- lost interaction, ... state change.
The complex of 132546542 [ATRIP] + 132555518 [ATR] phosphorylates 132546998 [FANCI]
132564169 [WDR48] -| 132562265 [FANCL]
132564498 [TELO2] -> 132555518 [ATR]
The complex of 132562265 [FANCL] + 132561115 [FANCC] + 132552225 [FANCE] ubiquitinates 132546998 [FANCI] and 132558457 [FANCD2]
132558457 [FANCD2] -> 132562041 [FAN1]
132562041 [FAN1] -> the complex of 132550642 [MLH1] + 132563375 [PMS2]
the complex of 132563121 [BLM] + 132561286 [RMI2] + 132547435 [TOP3] --- 132547719 [RFA1]/132547332 [RPA3]
132555675 [BRIP1] -> the complex of 132550642 [MLH1] + 132563375 [PMS2]

Genes
132547435: DNA topoisomerase 3-alpha-like [K03165; EC 5.6.2.1]
132556689: DNA polymerase eta [K03509; EC 2.7.7.7]
132551076: DNA polymerase iota [K03510; EC 2.7.7.7]
132562038: DNA polymerase kappa [K03511; EC 2.7.7.7]
132562064: DNA repair protein REV1 [K03515; EC 2.7.7.-]
132543389: DNA repair protein RAD51 [K04482]
132555518: serine\/threonine-protein kinase ATR-like [K06640; EC 2.7.11.1]
132547719: replication factor A1 [K07466]
132550642: DNA mismatch repair protein MLH1 [K08734]
132558707: crossover junction endonuclease MUS81 [K08991; EC 3.1.22.-]
132562265: E3 ubiquitin-protein ligase FANCL [K10606; EC 2.3.2.27]
132547332: replication factor A3 [K10740]
132550964: DNA excision repair protein ERCC-4 [K10848; EC 3.1.-.-]
132563375: DNA mismatch repair protein PMS2 [K10858]
132561857: RAD51-like protein 2 [K10870]
132561115: fanconi anemia group C protein [K10890]
132558457: fanconi anemia group D2 protein [K10891]
132552225: fanconi anemia group E protein [K10892]
132546998: fanconi anemia group I protein [K10895]
132563121: bloom syndrome protein [K10901; EC 5.6.2.4]
132546542: ATR interacting protein [K10905]
132564498: telomere length regulation protein [K11137]
132564169: WD repeat-containing protein 48 [K15361]
132555675: fanconi anemia group J protein [K15362; EC 5.6.2.3]
132562041: fanconi-associated nuclease 1 [K15363; EC 3.1.21.-, 3.1.4.1]
132561286: RecQ-mediated genome instability protein 2 [K15365]
132556531: DNA polymerase nu-like [K16618; EC 2.7.7.7]
